# O-Antigen nucleotide sugar biosynthesis - Kovacikia minuta
KEGG pathway kov00541
Organism: Kovacikia minuta (Prokaryotes > Bacteria > Cyanobacteriota > Kovacikia)
Derived from the reference map by orthology, which does not show that the pathway is active here.
Class: Metabolism > Glycan biosynthesis and metabolism

[dTDP-L-Rha biosynthesis, Glc-1P => dTDP-L-Rha (module M00793, complete in this genome)]
Step 1: D-Glucose 1-phosphate => dTDP-glucose. dTTP + D-Glucose 1-phosphate <=> Diphosphate + dTDP-glucose (R02328, EC 2.7.7.24). Catalysed by glucose-1-phosphate thymidylyltransferase: K9N68_15480.
Step 2: dTDP-glucose => dTDP-4-oxo-6-deoxy-D-glucose. dTDP-glucose <=> dTDP-4-oxo-6-deoxy-D-glucose + H2O (R06513, EC 4.2.1.46). Catalysed by dTDP-glucose 4,6-dehydratase: rfbB (K9N68_15475).
Step 3: dTDP-4-oxo-6-deoxy-D-glucose <=> dTDP-4-dehydro-beta-L-rhamnose (R06514, EC 5.1.3.13). Catalysed by dTDP-4-dehydrorhamnose 3,5-epimerase: K9N68_10995, rfbC (K9N68_15485).
Step 4: dTDP-4-dehydro-beta-L-rhamnose => dTDP-L-rhamnose. dTDP-L-rhamnose + NADP+ <=> dTDP-4-dehydro-beta-L-rhamnose + NADPH + H+ (R02777, EC 1.1.1.133). Catalysed by dTDP-4-dehydrorhamnose reductase: K9N68_29580.

[GDP-D-Rha biosynthesis, GDP-Man => GDP-D-Rha (module M01018, complete in this genome)]
Step 1: GDP-mannose => GDP-4-dehydro-6-deoxy-D-mannose. GDP-mannose <=> GDP-4-dehydro-6-deoxy-D-mannose + H2O (R00888, EC 4.2.1.47). Catalysed by GDPmannose 4,6-dehydratase: gmd (K9N68_24540).
Step 2: GDP-4-dehydro-6-deoxy-D-mannose => GDP-6-deoxy-D-mannose. GDP-6-deoxy-D-mannose + NAD+ <=> GDP-4-dehydro-6-deoxy-D-mannose + NADH + H+ (R03397, EC 1.1.1.281). Catalysed by GDP-4-dehydro-6-deoxy-D-mannose reductase: K9N68_31465. Alternatively: GDP-6-deoxy-D-mannose + NADP+ <=> GDP-4-dehydro-6-deoxy-D-mannose + NADPH + H+ (R03399, EC 1.1.1.281). Catalysed by GDP-4-dehydro-6-deoxy-D-mannose reductase: K9N68_31465.

[ADP-LDmanHep biosynthesis, sedoheptulose-7P => ADP-LDmanHep (module M00064, partly present)]
Step 1: Sedoheptulose 7-phosphate <=> D-glycero-beta-D-manno-Heptose 7-phosphate (R05645, EC 5.3.1.28). Catalysed by D-sedoheptulose 7-phosphate isomerase: K9N68_31480.
Step 2: D-glycero-beta-D-manno-Heptose 7-phosphate => D-glycero-beta-D-manno-Heptose 1,7-bisphosphate. ATP + D-glycero-beta-D-manno-Heptose 7-phosphate <=> ADP + D-glycero-beta-D-manno-Heptose 1,7-bisphosphate (R05646, EC 2.7.1.167). Catalysed by D-glycero-beta-D-manno-heptose-7-phosphate kinase: K9N68_00475.
Step 3: D-glycero-beta-D-manno-Heptose 1,7-bisphosphate => D-glycero-beta-D-manno-Heptose 1-phosphate. D-glycero-beta-D-manno-Heptose 1,7-bisphosphate + H2O <=> D-glycero-beta-D-manno-Heptose 1-phosphate + Orthophosphate (R05647, EC 3.1.3.82). Catalysed by D-glycero-D-manno-heptose 1,7-bisphosphate phosphatase: K9N68_00245, K9N68_00480.
Step 4: D-glycero-beta-D-manno-Heptose 1-phosphate => ADP-D-glycero-beta-D-manno-heptose. ATP + D-glycero-beta-D-manno-Heptose 1-phosphate <=> Diphosphate + ADP-D-glycero-beta-D-manno-heptose (R05644, EC 2.7.7.70). Catalysed by D-glycero-beta-D-manno-heptose 1-phosphate adenylyltransferase: rfaE2 (K9N68_23615).
Step 5: ADP-D-glycero-beta-D-manno-heptose => ADP-L-glycero-beta-D-manno-heptose. Reaction R05176. No gene is listed for this step.

[GDP-DDmanHep biosynthesis, sedoheptulose-7P => GDP-DDmanHep (module M01028, partly present)]
Step 1: Sedoheptulose 7-phosphate <=> D-glycero-alpha-D-manno-Heptose 7-phosphate (R09769, EC 5.3.1.28). Catalysed by D-sedoheptulose 7-phosphate isomerase: K9N68_31480.
Step 2: D-glycero-alpha-D-manno-Heptose 7-phosphate => D-glycero-alpha-D-manno-Heptose 1,7-bisphosphate. D-glycero-alpha-D-manno-Heptose 7-phosphate + ATP <=> D-glycero-alpha-D-manno-Heptose 1,7-bisphosphate + ADP (R09770, EC 2.7.1.168). Catalysed by D-glycero-alpha-D-manno-heptose-7-phosphate kinase: K9N68_31470.
Step 3: D-glycero-alpha-D-manno-Heptose 1,7-bisphosphate => D-glycero-alpha-D-manno-Heptose 1-phosphate. D-glycero-alpha-D-manno-Heptose 1,7-bisphosphate + H2O <=> D-glycero-alpha-D-manno-Heptose 1-phosphate + Orthophosphate (R09771, EC 3.1.3.83). Catalysed by D-glycero-D-manno-heptose 1,7-bisphosphate phosphatase: K9N68_00245, K9N68_00480.
Step 4: D-glycero-alpha-D-manno-Heptose 1-phosphate => GDP-D-glycero-alpha-D-manno-heptose. Reaction R09772. No gene is listed for this step.

[UDP-GalNAcA biosynthesis, UDP-GlcNAc => UDP-GalNAcA (module M01036, partly present)]
Step 1: UDP-N-acetyl-alpha-D-glucosamine => UDP-N-acetyl-2-amino-2-deoxy-D-glucuronate. UDP-N-acetyl-alpha-D-glucosamine + 2 NAD+ + H2O <=> UDP-N-acetyl-2-amino-2-deoxy-D-glucuronate + 2 NADH + 2 H+ (R00421, EC 1.1.1.136). Catalysed by UDP-N-acetyl-D-glucosamine/UDP-N-acetyl-D-galactosamine dehydrogenase: K9N68_18135.
Step 2: UDP-N-acetyl-2-amino-2-deoxy-D-glucuronate <=> UDP-N-acetyl-D-galactosaminuronic acid. Reaction R08706. No gene is listed for this step.
Step 3: From the substrate of step 1: UDP-N-acetyl-alpha-D-glucosamine => UDP-N-acetyl-D-galactosamine. Reaction R00418. No gene is listed for this step.
Step 4: UDP-N-acetyl-D-galactosamine => UDP-N-acetyl-D-galactosaminuronic acid. UDP-N-acetyl-D-galactosamine + 2 NAD+ + H2O <=> UDP-N-acetyl-D-galactosaminuronic acid + 2 NADH + 2 H+ (R06894, EC 1.1.1.-). Catalysed by UDP-N-acetyl-D-glucosamine/UDP-N-acetyl-D-galactosamine dehydrogenase: K9N68_18135.

[Further reactions]
  UDP-glucose => UDP-glucuronate. UDP-glucose + H2O + 2 NAD+ <=> UDP-glucuronate + 2 NADH + 2 H+ (R00286, EC 1.1.1.22). Catalysed by UDPglucose 6-dehydrogenase: K9N68_10965, K9N68_10980, K9N68_11545.
  D-Glucose 1-phosphate <=> CDP-glucose. CTP + D-Glucose 1-phosphate <=> Diphosphate + CDP-glucose (R00956, EC 2.7.7.33). Catalysed by glucose-1-phosphate cytidylyltransferase: rfbF (K9N68_11005).
  CDP-4-dehydro-6-deoxy-D-glucose => CDP-4-dehydro-3,6-dideoxy-D-glucose. CDP-4-dehydro-3,6-dideoxy-D-glucose + NAD+ + H2O <=> CDP-4-dehydro-6-deoxy-D-glucose + NADH + H+ (R03391, EC 1.17.1.1). Catalysed by CDP-4-dehydro-6-deoxyglucose reductase, E1: K9N68_31450.
  CDP-4-dehydro-6-deoxy-D-glucose => CDP-4-dehydro-3,6-dideoxy-D-glucose. CDP-4-dehydro-3,6-dideoxy-D-glucose + NADP+ + H2O <=> CDP-4-dehydro-6-deoxy-D-glucose + NADPH + H+ (R03392, EC 1.17.1.1). Catalysed by CDP-4-dehydro-6-deoxyglucose reductase, E1: K9N68_31450.
  GDP-4-dehydro-6-deoxy-D-mannose => GDP-L-fucose. GDP-L-fucose + NADP+ <=> GDP-4-dehydro-6-deoxy-D-mannose + NADPH + H+ (R05692, EC 1.1.1.271). Catalysed by GDP-L-fucose synthase: K9N68_31435, K9N68_31445, K9N68_34730.
  UDP-N-acetyl-alpha-D-glucosamine <=> UDP-N-acetyl-D-mannosamine (R00420, EC 5.1.3.14). Catalysed by UDP-N-acetylglucosamine 2-epimerase (non-hydrolysing): wecB (K9N68_10650).
  D-Mannose 1-phosphate <=> GDP-mannose. GTP + D-Mannose 1-phosphate <=> Diphosphate + GDP-mannose (R00885, EC 2.7.7.13). Catalysed by mannose-1-phosphate guanylyltransferase: K9N68_03840.
  N-Acetyl-alpha-D-glucosamine 1-phosphate => UDP-N-acetyl-alpha-D-glucosamine. UTP + N-Acetyl-alpha-D-glucosamine 1-phosphate <=> Diphosphate + UDP-N-acetyl-alpha-D-glucosamine (R00416, EC 2.7.7.23). Catalysed by bifunctional UDP-N-acetylglucosamine pyrophosphorylase / glucosamine-1-phosphate N-acetyltransferase: glmU (K9N68_16620).

[Modules complete in this genome]
  dTDP-L-Rha biosynthesis, Glc-1P => dTDP-L-Rha (M00793)
  GDP-L-Fuc biosynthesis, GDP-Man => GDP-L-Fuc (M01016)
  GDP-D-Rha biosynthesis, GDP-Man => GDP-D-Rha (M01018)
